Arginine and proline metabolism - Enterococcus casseliflavus
KEGG pathway ecas00330
Organism: Enterococcus casseliflavus (Prokaryotes > Bacteria > Bacilli > Enterococcus)
Genes are placed on KEGG's reference pathway by orthology. The organism may not use every step.
Class: Metabolism > Amino acid metabolism

Proline biosynthesis, glutamate => proline (module M00015, complete in this genome):
1. L-Glutamate => L-Glutamyl 5-phosphate. ATP + L-Glutamate <=> ADP + L-Glutamyl 5-phosphate (R00239, EC 2.7.2.11). Catalysed by glutamate 5-kinase: ECBG_01169.
2. L-Glutamyl 5-phosphate => L-Glutamate 5-semialdehyde. L-Glutamate 5-semialdehyde + Orthophosphate + NADP+ <=> L-Glutamyl 5-phosphate + NADPH + H+ (R03313, EC 1.2.1.41). Catalysed by glutamate-5-semialdehyde dehydrogenase: ECBG_01168.
3. L-Glutamate 5-semialdehyde <=> (S)-1-Pyrroline-5-carboxylate. L-Glutamate 5-semialdehyde <=> (S)-1-Pyrroline-5-carboxylate + H2O (R03314). Non-enzymatic.
4. (S)-1-Pyrroline-5-carboxylate <=> L-Proline. L-Proline + NADP+ <=> (S)-1-Pyrroline-5-carboxylate + NADPH + H+ (R01251, EC 1.5.1.2). Catalysed by pyrroline-5-carboxylate reductase: ECBG_01564.

Further reactions:
(S)-1-Pyrroline-5-carboxylate <=> L-Proline. L-Proline + NAD+ <=> (S)-1-Pyrroline-5-carboxylate + NADH + H+ (R01248, EC 1.5.1.2). Catalysed by pyrroline-5-carboxylate reductase: ECBG_01564.
4-Guanidinobutanamide => 4-Guanidinobutanoate. 4-Guanidinobutanamide + H2O <=> 4-Guanidinobutanoate + Ammonia (R03180, EC 3.5.1.4). Catalysed by amidase: ECBG_02729.
Putrescine => N-Acetylputrescine. Acetyl-CoA + Putrescine <=> CoA + N-Acetylputrescine (R01154, EC 2.3.1.57). Catalysed by diamine N-acetyltransferase: ECBG_00633.
Creatinine => N-Methylhydantoin. Creatinine + H2O <=> N-Methylhydantoin + Ammonia (R02922, EC 3.5.4.21). Catalysed by cytosine/creatinine deaminase: ECBG_00307.
N-Methylhydantoin <=> N-Carbamoylsarcosine. ATP + N-Methylhydantoin + 2 H2O <=> ADP + Orthophosphate + N-Carbamoylsarcosine (R03187, EC 3.5.2.14). Catalysed by N-methylhydantoinase A: ECBG_02586.
L-1-Pyrroline-3-hydroxy-5-carboxylate => Hydroxyproline. Hydroxyproline + NAD+ <=> L-1-Pyrroline-3-hydroxy-5-carboxylate + NADH + H+ (R03291, EC 1.5.1.2). Catalysed by pyrroline-5-carboxylate reductase: ECBG_01564.
L-1-Pyrroline-3-hydroxy-5-carboxylate => Hydroxyproline. Hydroxyproline + NADP+ <=> L-1-Pyrroline-3-hydroxy-5-carboxylate + NADPH + H+ (R03293, EC 1.5.1.2). Catalysed by pyrroline-5-carboxylate reductase: ECBG_01564.
L-erythro-4-Hydroxyglutamate => (4R)-4-Hydroxy-2-oxoglutarate. D-Aspartate + (4R)-4-Hydroxy-2-oxoglutarate <=> Oxaloacetate + L-erythro-4-Hydroxyglutamate (R05053, EC 2.6.1.21). Catalysed by D-alanine transaminase: ECBG_01093.

Modules complete in this genome:
Proline biosynthesis, glutamate => proline (M00015)
